Organism: Chlorocebus sabaeus
Source: Rat Genome Database Pathway Ontology annotations
Evidence codes: ISO sequence orthology

Genes annotated directly: ISO from SMPDB (22):
LIPA LSS FDPS IDI1 TM7SF2 ACAT2 HMGCS1 HMGCR NSDHL CYP51A1 DHCR24 SOAT1 GGPS1 MVK SQLE MVD MSMO1 HSD17B7 FDFT1 EBP SC5D PMVK

Pathway: congenital hemidysplasia with ichthyosiform erythroderma and limb defects pathway
An X-linked dominant disorder with a range of phenotypes and reduced activities of several enzymes in a number of metabolic pathways.
Identifier: PW:0002439
Synonyms: congenital hemidysplasia with ichthyosiform erythroderma and limb defects disease pathway
Parent terms: is a X-linked genetic disease pathway; is a congenital limb deformities pathway
